Lipoprotein biosynthesis (diacylglyceryl transfer) in Bradyrhizobium daqingense

Class: Protein modification. Proteins placed by automatic annotation (unreviewed entries).

Member: phosphatidylglycerol--prolipoprotein diacylglyceryl transferase (EC 2.5.1.145). Genes: lgt (IQ17_06074, A0A562KRG3)
  L-cysteinyl-[prolipoprotein] + a 1,2-diacyl-sn-glycero-3-phospho-(1'-sn-glycerol) = an S-1,2-diacyl-sn-glyceryl-L-cysteinyl-[prolipoprotein] + sn-glycerol 1-phosphate + H(+) [RHEA:56712]
